# Chlorocyclohexane and chlorobenzene degradation - Bacillus sonorensis
KEGG pathway bson00361
Organism: Bacillus sonorensis (Prokaryotes > Bacteria > Bacilli > Bacillus)
Projected from a reference pathway through KEGG orthologs, so not all of it need apply to this organism.
Class: Metabolism > Xenobiotics biodegradation and metabolism

Reactions:
- Chloroacetic acid => Glycolate. Chloroacetic acid + H2O <=> Glycolate + Hydrochloric acid (R05287, EC 3.8.1.2). Catalysed by 2-haloacid dehalogenase: S101395_04817.
- 4-Chlorocatechol => 5-Chloro-2-hydroxymuconic semialdehyde. 4-Chlorocatechol + Oxygen <=> 5-Chloro-2-hydroxymuconic semialdehyde (R05406, EC 1.13.11.2). Catalysed by catechol 2,3-dioxygenase: catE (S101395_01053).
